# RNA biosynthesis > RNA polymerase II-dependent transcription > transcription elongation > SPT6-IWS1 transcription elongation complex

Organism: Lotus japonicus
Source: MapMan bin assignment (MapMan store resource 543)

RNA biosynthesis > RNA polymerase II-dependent transcription > transcription elongation > SPT6-IWS1 transcription elongation complex > component SPT6 (2):
- lotjagi3g1v0103300
- lotjagi1g1v0657000

RNA biosynthesis > RNA polymerase II-dependent transcription > transcription elongation > SPT6-IWS1 transcription elongation complex > component IWS1 (1):
- lotjagi2g1v0338100

Identifier: 15.3.5.4
Parent bin: RNA biosynthesis > RNA polymerase II-dependent transcription > transcription elongation
Child terms with annotated genes: RNA biosynthesis > RNA polymerase II-dependent transcription > transcription elongation > SPT6-IWS1 transcription elongation complex > component SPT6 (2); RNA biosynthesis > RNA polymerase II-dependent transcription > transcription elongation > SPT6-IWS1 transcription elongation complex > component IWS1 (1)
